Pyrroloquinoline quinone biosynthesis in Bradyrhizobium rifense

Class: Cofactor biosynthesis. Proteins placed by automatic annotation (unreviewed entries).

Member: pyrroloquinoline-quinone synthase (EC 1.3.3.11). Genes: pqqC (FXB40_14125, A0A5D3KJ40)
  6-(2-amino-2-carboxyethyl)-7,8-dioxo-1,2,3,4,7,8-hexahydroquinoline-2,4-dicarboxylate + 3 O2 = pyrroloquinoline quinone + 2 H2O2 + 2 H2O + H(+) [RHEA:10692]
Member: PqqA peptide cyclase (EC 1.21.98.4). Genes: pqqE (FXB40_14135, A0A5D3KJD1)
  [PQQ precursor protein] + S-adenosyl-L-methionine = E-Y cross-linked-[PQQ precursor protein] + 5'-deoxyadenosine + L-methionine + H(+) [RHEA:56836]
Other members. Genes: pqqD (FXB40_14130, A0A5D3KFK8), pqqA (FXB40_14115, A0A5D3KJ65), pqqA (FXB40_07820, A0A5D3KKJ5), pqqA (FXB40_05065, A0A5D3KMB4), pqqB (FXB40_14120, A0A5D3KSN3)
